Peptidyl-diphthamide biosynthesis in Cepphus grylle

Class: Protein modification. Proteins placed by automatic annotation (unreviewed entries).

Member: diphthine--ammonia ligase (EC 6.3.1.14). Genes: Dph6 (CEPGRY_R00309, A0A7L3RN23)
  diphthine-[translation elongation factor 2] + NH4(+) + ATP = diphthamide-[translation elongation factor 2] + AMP + diphosphate + H(+) [RHEA:19753]
Member: 2-(3-amino-3-carboxypropyl)histidine synthase (EC 2.5.1.108). Genes: Dph1 (CEPGRY_R10860, A0A7L3S3Z8)
  L-histidyl-[translation elongation factor 2] + S-adenosyl-L-methionine = 2-[(3S)-amino-3-carboxypropyl]-L-histidyl-[translation elongation factor 2] + S-methyl-5'-thioadenosine + H(+) [RHEA:36783]
Member: diphthine methyl ester synthase (EC 2.1.1.314). Genes: Dph5 (CEPGRY_R03202, A0A7L3RF14)
  2-[(3S)-amino-3-carboxypropyl]-L-histidyl-[translation elongation factor 2] + 4 S-adenosyl-L-methionine = diphthine methyl ester-[translation elongation factor 2] + 4 S-adenosyl-L-homocysteine + 3 H(+) [RHEA:42652]
Other members. Genes: Dph2 (CEPGRY_R01709, A0A7L3RI49)
